L-isoleucine biosynthesis in Streptomyces cahuitamycinicus

Class: Amino-acid biosynthesis. Proteins placed by automatic annotation (unreviewed entries).

Sub-pathway: 2-oxobutanoate from pyruvate
Step 1 of 3: (R)-citramalate synthase (EC 2.3.3.21). Genes: C1J00_36030 (A0A2N8TEW8)
  pyruvate + acetyl-CoA + H2O = (3R)-citramalate + CoA + H(+) [RHEA:19045]

Sub-pathway: L-isoleucine from 2-oxobutanoate
Step 1 of 4: acetolactate synthase (EC 2.2.1.6). Genes: C1J00_06015 (A0A2N8TVP0), C1J00_06020 (A0A2N8TVP6)
  2 pyruvate + H(+) = (2S)-2-acetolactate + CO2 [RHEA:25249]
Step 2 of 4: ketol-acid reductoisomerase (NADP(+)) (EC 1.1.1.86); ketol-acid reductoisomerase [NAD(P)(+)] (EC 1.1.1.383). Genes: ilvC (C1J00_06025, A0A2N8TVQ1)
  (2R)-2,3-dihydroxy-3-methylbutanoate + NADP(+) = (2S)-2-acetolactate + NADPH + H(+) [RHEA:22068]
  (2R,3R)-2,3-dihydroxy-3-methylpentanoate + NADP(+) = (S)-2-ethyl-2-hydroxy-3-oxobutanoate + NADPH + H(+) [RHEA:13493]
Step 3 of 4: dihydroxy-acid dehydratase (EC 4.2.1.9). Genes: ilvD (C1J00_33165, A0A2N8TGB8)
  (2R)-2,3-dihydroxy-3-methylbutanoate = 3-methyl-2-oxobutanoate + H2O [RHEA:24809]
  (2R,3R)-2,3-dihydroxy-3-methylpentanoate = (S)-3-methyl-2-oxopentanoate + H2O [RHEA:27694]
Step 4 of 4: branched-chain-amino-acid transaminase (EC 2.6.1.42). Genes: C1J00_24740 (A0A2N8TKQ8)
  L-leucine + 2-oxoglutarate = 4-methyl-2-oxopentanoate + L-glutamate [RHEA:18321]
  L-valine + 2-oxoglutarate = 3-methyl-2-oxobutanoate + L-glutamate [RHEA:24813]
  L-isoleucine + 2-oxoglutarate = (S)-3-methyl-2-oxopentanoate + L-glutamate [RHEA:24801]
